Malonyl-CoA biosynthesis in Actinocrispum wychmicini

Class: Lipid metabolism. Proteins placed by automatic annotation (unreviewed entries).

Sub-pathway: malonyl-CoA from acetyl-CoA
Step 1 of 1: acetyl-CoA carboxytransferase (EC 2.1.3.15). Genes: EV192_1011203 (A0A4R2JXU0)
  N(6)-carboxybiotinyl-L-lysyl-[protein] + acetyl-CoA = N(6)-biotinyl-L-lysyl-[protein] + malonyl-CoA [RHEA:54728]
